Chorismate biosynthesis in Parvularcula marina

Class: Metabolic intermediate biosynthesis. Proteins placed by automatic annotation (unreviewed entries).

Sub-pathway: chorismate from D-erythrose 4-phosphate and phosphoenolpyruvate
Step 2 of 7: 3-dehydroquinate synthase (EC 4.2.3.4). Genes: aroB (DX908_14555, A0A371R7S4)
  7-phospho-2-dehydro-3-deoxy-D-arabino-heptonate = 3-dehydroquinate + phosphate [RHEA:21968]
Step 3 of 7: 3-dehydroquinate dehydratase (EC 4.2.1.10). Genes: aroQ (DX908_13570, A0A371RL81)
  3-dehydroquinate = 3-dehydroshikimate + H2O [RHEA:21096]
Step 4 of 7: shikimate dehydrogenase (NADP(+)) (EC 1.1.1.25). Genes: aroE (DX908_09180, A0A371RLR8)
  shikimate + NADP(+) = 3-dehydroshikimate + NADPH + H(+) [RHEA:17737]
Step 5 of 7: shikimate kinase (EC 2.7.1.71). Genes: aroK (DX908_14560, A0A371R8J9)
  shikimate + ATP = 3-phosphoshikimate + ADP + H(+) [RHEA:13121]
Step 6 of 7: 3-phosphoshikimate 1-carboxyvinyltransferase (EC 2.5.1.19). Genes: aroA (DX908_01000, A0A371REW2)
  3-phosphoshikimate + phosphoenolpyruvate = 5-O-(1-carboxyvinyl)-3-phosphoshikimate + phosphate [RHEA:21256]
Step 7 of 7: chorismate synthase (EC 4.2.3.5). Genes: aroC (DX908_13060, A0A371RKX9)
  5-O-(1-carboxyvinyl)-3-phosphoshikimate = chorismate + phosphate [RHEA:21020]
